2666100.4 (emmamglass/Bacterial_Pathogens_GENRE_Database): Monoterpenoid biosynthesis
Organism: Neisseria brasiliensis
3 reactions and 1 gene.
The model file names no subsystems; reactions are grouped by the subsystem or pathway that their identifiers have in BiGG, VMH, KEGG or MetaCyc, so a group may be only a fragment of its pathway.

1. (-)-Limonene,NADPH:oxygen oxidoreductase (6-hydroxylating) (rxn01786_c), EC 1.14.13.48
   Limonene + NADPH + O2 + H+ -> (-)-trans-Carveol + H2O + NADP  (cytosol)
   Genes: ag:AAC25032

2. Carveol Dehydrogenase (rxn19263_c), EC 1.1.1.243
   NADP + (-)-trans-Carveol <-> Carvol + NADPH + H+  (cytosol)
   Genes: ag:AAC25032

3. (-)-Limonene,NADPH:oxygen oxidoreductase (7-hydroxylating) (rxn01788_c), EC 1.14.13.49
   NADPH + O2 + H+ + Limonene -> Perillyl alcohol + H2O + NADP  (cytosol)
   Genes: ag:AAC25032